EMBL GEMs Paraburkholderia sacchari LMG 19450: Other Amino Acid Metabolism
Organism: Paraburkholderia sacchari LMG 19450
3 reactions and 5 genes.
The model file names no subsystems; reactions are grouped by the subsystem or pathway that their identifiers have in BiGG, VMH, KEGG or MetaCyc, so a group may be only a fragment of its pathway.

1. Choline dehydrogenase (CHOLD), EC 1.1.1.1
   Choline + Nicotinamide adenine dinucleotide => Betaine aldehyde + H+ + Nicotinamide adenine dinucleotide - reduced  (cytosol)
   Genes: WP_035528878.1 or WP_035529199.1 or WP_035534187.1

2. D amino acid oxidase (DALAOX), EC 1.4.3.3
   D-Alanine + H2O + O2 => Hydrogen peroxide + Ammonium + Pyruvate  (cytosol)
   Genes: WP_035524733.1

3. G glutamyltransferase (GTMLT), EC 2.3.2.2
   L-Alanine + Reduced glutathione => Cys-Gly + 5 L Glutamyl L alanine  (cytosol)
   Genes: WP_035533845.1

Genes: WP_035528878.1, WP_035529199.1, WP_035534187.1, WP_035524733.1, WP_035533845.1